# AA102G00317 targets

Organism: Aethionema arabicum
Source: PlantRegMap
Method: promoter motif matches that lie in conserved elements or pass the FunTFBS conservation filter

Targets with a functional binding site (FunTFBS) (6):
AA1016G00005 AA221G00003 AA326G00003 AA346G00003 AA40G00477 AA47G00018

Targets with a motif in a conserved element (72):
AA102G00050, AA102G00058, AA102G00108, AA102G00192, AA102G00193, AA10G00370, AA10G00424, AA113G00013, AA123G00102, AA131G00042, AA15G00190, AA15G00191, AA15G00216, AA15G00217, AA15G00218, AA15G00219, AA15G00220, AA15G00221, AA15G00222, AA15G00223, AA16G00124, AA179G00003, AA20G00011, AA26G00637, AA29G00015,
AA29G00082, AA29G00108, AA2G00109, AA2G00226, AA2G00232, AA31G00330, AA31G00800, AA32G00343, AA32G00349, AA32G00432, AA32G00626, AA32G00850, AA32G00863, AA32G01051, AA34G00014, AA363G00001, AA38G00003, AA39G00116, AA3G00255, AA3G00268, AA40G00065, AA40G00667, AA41G00016, AA44G00187, AA46G00027,
AA491G00006, AA49G00012, AA4G00029, AA53G00800, AA53G00915, AA5G00010, AA5G00035, AA5G00200, AA60G00139, AA61G00064, AA61G00147, AA62G00007, AA6G00090, AA72G00018, AA75G00002, AA7G00143, AA87G00024, AA87G00118, AA87G00160, AA87G00392, AA8G00103, AA97G00027
